MapMan bin: Cell division > DNA replication > preinitiation > MCM replicative DNA helicase complex > component MCM7
Species: Physcomitrium patens
Database: MapMan bin assignment (MapMan store resource 542)
Identifier: 13.1.1.2.6
Parent bin: Cell division > DNA replication > preinitiation > MCM replicative DNA helicase complex

Genes assigned to this bin (1):
- pp3c11_23510v3.1
